Organism: Glycine max
Source: MapMan bin assignment (MapMan store resource 533)

Subunit XPD (2):
LOC100801650 LOC100806384

Subunit SSL1 (2):
LOC100803090 LOC100793016

Subunit SSL2/XPB (2):
- LOC100789550 (general transcription and DNA repair factor IIH helicase subunit XPB1)
- LOC100818501 (general transcription and DNA repair factor IIH helicase subunit XPB1)

Subunit TFB1 (2):
LOC100776016, LOC100811780

Subunit TFB2 (2):
- LOC100777843 (general transcription and DNA repair factor IIH subunit TFB2)
- LOC100784255 (general transcription and DNA repair factor IIH subunit TFB2)

Subunit TFB4 (2):
- LOC100776751 (general transcription factor IIH subunit 3-like)
- LOC100810574 (general transcription and DNA repair factor IIH subunit TFB4)

Subunit TFB5 (2):
LOC100785713, LOC100795164

MapMan bin: DNA damage response > nucleotide excision repair (NER) > multi-functional TFIIh complex > core module
Identifier: 14.6.3.2
Parent bin: DNA damage response > nucleotide excision repair (NER) > multi-functional TFIIh complex
Child terms with annotated genes: DNA damage response > nucleotide excision repair (NER) > multi-functional TFIIh complex > core module > subunit XPD (2); DNA damage response > nucleotide excision repair (NER) > multi-functional TFIIh complex > core module > subunit SSL1 (2); DNA damage response > nucleotide excision repair (NER) > multi-functional TFIIh complex > core module > subunit SSL2/XPB (2); DNA damage response > nucleotide excision repair (NER) > multi-functional TFIIh complex > core module > subunit TFB1 (2); DNA damage response > nucleotide excision repair (NER) > multi-functional TFIIh complex > core module > subunit TFB2 (2); DNA damage response > nucleotide excision repair (NER) > multi-functional TFIIh complex > core module > subunit TFB4 (2); DNA damage response > nucleotide excision repair (NER) > multi-functional TFIIh complex > core module > subunit TFB5 (2)
